Polyprenyl Metabolism in Leptospira licerasiae serovar Varillal str VAR 010
Subsystem of EMBL GEMs Leptospira licerasiae serovar Varillal str VAR 010, a genome-scale metabolic model of Leptospira licerasiae serovar Varillal str VAR 010. It holds 4 reactions and 1 gene.
The model file names no subsystems; reactions are grouped by the subsystem or pathway that their identifiers have in BiGG, VMH, KEGG or MetaCyc, so a group may be only a fragment of its pathway.

- Farnesyl diphosphate + 7 Isopentenyl diphosphate → 7 Diphosphate + (E,E,E,E,E,E,E,Z,Z) Decaprenyl diphosphate in the cytosol. DCPDPS, no gene assigned.
- Isopentenyl diphosphate + (E,E,E,E,E,E,E,Z,Z) Decaprenyl diphosphate → Diphosphate + Undecaprenyl diphosphate in the cytosol. UDPDPS2, encoded by WP_008592728.1.
- Farnesyl diphosphate + 7 Isopentenyl diphosphate → 7 Diphosphate + All trans Decaprenyl diphosphate in the cytosol. Decaprenyl synthase (EC 2.5.1.91), no gene assigned.
- Isopentenyl diphosphate + All trans Decaprenyl diphosphate → Diphosphate + Undecaprenyl diphosphate in the cytosol. Undecaprenyl-diphosphate synthase, encoded by WP_008592728.1.